Ubiquinone and other terpenoid-quinone biosynthesis - Rhodococcus oxybenzonivorans
KEGG pathway roz00130
Organism: Rhodococcus oxybenzonivorans (Prokaryotes > Bacteria > Actinomycetota > Rhodococcus)
Projected from a reference pathway through KEGG orthologs, so not all of it need apply to this organism.
Class: Metabolism > Metabolism of cofactors and vitamins

Ubiquinone (UQ), also called coenzyme Q, and plastoquinone (PQ) are electron carriers in oxidative phosphorylation and photosynthesis, respectively. The quinoid nucleus of ubiquinone is derived from the shikimate pathway; 4-hydroxybenzoate is directly formed from chorismate in bacteria, while it can be formed from either chorismate or tyrosine in yeast. The following biosynthesis of terpenoid moiety involves reactions of prenylation, decarboxylation, and three hydroxylations alternating with three methylations. The order of these reactions are somewhat different between bacteria and yeast. Phylloquinone (vitamin K1), menaquinone (vitamin K2), and tocopherol (vitamin E) are fat-soluble vitamins. Phylloquinone is a compound present in all photosynthetic plants serving as a cofactor for photosystem I-mediated electron transport. Menaquinone is an obligatory component of the electron-transfer pathway in bacteria.

Menaquinone biosynthesis, chorismate (+ polyprenyl-PP) => menaquinol (module M00116, partly present)
1) Chorismate <=> Isochorismate (R01717, EC 5.4.4.2). Catalysed by isochorismate synthase: CBI38_05785, CBI38_25345.
2) Isochorismate => 2-Succinyl-5-enolpyruvyl-6-hydroxy-3-cyclohexene-1-carboxylate. Isochorismate + 2-Oxoglutarate <=> 2-Succinyl-5-enolpyruvyl-6-hydroxy-3-cyclohexene-1-carboxylate + CO2 (R08165, EC 2.2.1.9). Catalysed by 2-succinyl-5-enolpyruvyl-6-hydroxy-3-cyclohexene-1-carboxylate synthase: CBI38_08090.
3) 2-Succinyl-5-enolpyruvyl-6-hydroxy-3-cyclohexene-1-carboxylate => (1R,6R)-6-Hydroxy-2-succinylcyclohexa-2,4-diene-1-carboxylate. Reaction R08166. No gene is listed for this step.
4) (1R,6R)-6-Hydroxy-2-succinylcyclohexa-2,4-diene-1-carboxylate => 2-Succinylbenzoate. 2-Succinylbenzoate + H2O <=> (1R,6R)-6-Hydroxy-2-succinylcyclohexa-2,4-diene-1-carboxylate (R04031, EC 4.2.1.113). Catalysed by o-succinylbenzoate synthase: CBI38_08070.
5) 2-Succinylbenzoate => 2-Succinylbenzoyl-CoA. ATP + 2-Succinylbenzoate + CoA <=> AMP + Diphosphate + 2-Succinylbenzoyl-CoA (R04030, EC 6.2.1.26). Catalysed by o-succinylbenzoate---CoA ligase: CBI38_08030.
6) 2-Succinylbenzoyl-CoA <=> 1,4-Dihydroxy-2-naphthoyl-CoA. 2-Succinylbenzoyl-CoA <=> 1,4-Dihydroxy-2-naphthoyl-CoA + H2O (R07263, EC 4.1.3.36). Catalysed by naphthoate synthase: CBI38_08060, CBI38_28055, CBI38_34335.
7) 1,4-Dihydroxy-2-naphthoyl-CoA => 1,4-Dihydroxy-2-naphthoate. 1,4-Dihydroxy-2-naphthoyl-CoA + H2O <=> 1,4-Dihydroxy-2-naphthoate + CoA (R07262, EC 3.1.2.28). Catalysed by 1,4-dihydroxy-2-naphthoyl-CoA hydrolase: CBI38_15265.
8) 1,4-Dihydroxy-2-naphthoate + all-trans-Polyprenyl diphosphate => Demethylmenaquinol. all-trans-Polyprenyl diphosphate + 1,4-Dihydroxy-2-naphthoate <=> Demethylmenaquinol + Diphosphate + CO2 (R10757, EC 2.5.1.74). Catalysed by 1,4-dihydroxy-2-naphthoate polyprenyltransferase: CBI38_07990.
9) Demethylmenaquinol => Menaquinol. Demethylmenaquinol + S-Adenosyl-L-methionine <=> Menaquinol + S-Adenosyl-L-homocysteine (R09736, EC 2.1.1.163). Catalysed by demethylmenaquinone methyltransferase / 2-methoxy-6-polyprenyl-1,4-benzoquinol methylase: CBI38_08105.

Further reactions
  2-Methoxy-6-all-trans-polyprenyl-1,4-benzoquinol => 5-Methoxy-2-methyl-3-(all-trans-polyprenyl)benzene-1,4-diol. S-Adenosyl-L-methionine + 2-Methoxy-6-all-trans-polyprenyl-1,4-benzoquinol <=> S-Adenosyl-L-homocysteine + 5-Methoxy-2-methyl-3-(all-trans-polyprenyl)benzene-1,4-diol (R09737, EC 2.1.1.201). Catalysed by demethylmenaquinone methyltransferase / 2-methoxy-6-polyprenyl-1,4-benzoquinol methylase: CBI38_08105.
  2-Polyprenyl-6-hydroxyphenol => 2-Polyprenyl-6-methoxyphenol. 2-Polyprenyl-6-hydroxyphenol + S-Adenosyl-L-methionine <=> 2-Polyprenyl-6-methoxyphenol + S-Adenosyl-L-homocysteine (R08769, EC 2.1.1.222). Catalysed by 2-polyprenyl-6-hydroxyphenyl methylase / 3-demethylubiquinone-9 3-methyltransferase: CBI38_36245, CBI38_26005.
  3-Demethylubiquinol => Ubiquinol. S-Adenosyl-L-methionine + 3-Demethylubiquinol <=> S-Adenosyl-L-homocysteine + Ubiquinol (R12657, EC 2.1.1.64). Catalysed by 2-polyprenyl-6-hydroxyphenyl methylase / 3-demethylubiquinone-9 3-methyltransferase: CBI38_36245, CBI38_26005.
  Phylloquinone => Phylloquinol. Phylloquinone + NADH + H+ <=> Phylloquinol + NAD+ (R03816, EC 1.6.5.2). Catalysed by NAD(P)H dehydrogenase (quinone): CBI38_07455.
  Menaquinone => Menaquinol. Menaquinone + H+ + NADH <=> Menaquinol + NAD+ (R02964, EC 1.6.5.2). Catalysed by NAD(P)H dehydrogenase (quinone): CBI38_07455.
  3-(4-Hydroxyphenyl)pyruvate => Homogentisate. 3-(4-Hydroxyphenyl)pyruvate + Oxygen <=> Homogentisate + CO2 (R02521, EC 1.13.11.27). Catalysed by 4-hydroxyphenylpyruvate dioxygenase: CBI38_07895, CBI38_29025.
  2-Polyprenyl-6-methoxy-1,4-benzoquinone + S-Adenosyl-L-methionine <=> 2-Polyprenyl-3-methyl-6-methoxy-1,4-benzoquinone + S-Adenosyl-L-homocysteine (R08774). Catalysed by demethylmenaquinone methyltransferase / 2-methoxy-6-polyprenyl-1,4-benzoquinol methylase: CBI38_08105.

Compounds on the reference map, across all species
L-Tyrosine; 4-Hydroxybenzoate; p-Coumaroyl-CoA; Chorismate; Geranyl diphosphate; Geranylgeranyl diphosphate; Ubiquinol; trans-Cinnamate; Homogentisate; 4-Coumarate; Menaquinone; Isochorismate; 3-(4-Hydroxyphenyl)pyruvate; Phylloquinone; alpha-Tocopherol; gamma-Tocopherol; 2-Succinylbenzoate; 4-Hydroxybenzoyl-CoA; 2-Succinylbenzoyl-CoA; Phylloquinol; 1,4-Dihydroxy-2-naphthoate; (R)-3-(4-Hydroxyphenyl)lactate; 4-(beta-D-Glucosyloxy)benzoate; all-trans-Nonaprenyl diphosphate; Phytyl diphosphate; 2-Polyprenylphenol; (1R,6R)-6-Hydroxy-2-succinylcyclohexa-2,4-diene-1-carboxylate; Menaquinol; all-trans-Polyprenyl diphosphate; 4-Hydroxy-3-polyprenylbenzoate; Vitamin K1 epoxide; Spirodilactone; Geranylhydroquinone; 2-Phytyl-1,4-naphthoquinone; delta-Tocopherol; beta-Tocopherol; alpha-Tocotrienol; beta-Tocotrienol; gamma-Tocotrienol; delta-Tocotrienol; 1,4-Dihydroxy-2-naphthoyl-CoA; 2-Methyl-6-phytylquinol; 2,3-Dimethyl-5-phytylquinol; 2-Succinyl-5-enolpyruvyl-6-hydroxy-3-cyclohexene-1-carboxylate; Plastoquinol-9; Futalosine; Dehypoxanthine futalosine; Cyclic dehypoxanthine futalosine; 1,4-Dihydroxy-6-naphthoate; Shikonin; 2-Polyprenyl-6-hydroxyphenol; 2-Polyprenyl-6-methoxyphenol; 3,4-Dihydroxy-5-polyprenylbenzoate; 3-Methoxy-4-hydroxy-5-polyprenylbenzoate; 2-Methyl-6-solanyl-1,4-benzoquinol; Geranyl-hydroxybenzoate; 3''-Hydroxy-geranylhydroquinone; Deoxyshikonin; Dihydroechinofuran; Dihydroshikonofuran; Demethylmenaquinol; 2-Methoxy-6-all-trans-polyprenyl-1,4-benzoquinol; 5-Methoxy-2-methyl-3-(all-trans-polyprenyl)benzene-1,4-diol; 2,3-Epoxymenaquinone; 6-Geranylgeranyl-2-methylbenzene-1,4-diol; 6-Geranylgeranyl-2,3-dimethylbenzene-1,4-diol; 3-[(1-Carboxyvinyl)oxy]benzoate; 6-Amino-6-deoxyfutalosine; Demethylphylloquinol; 3-Demethylubiquinol; 2-Carboxy-1,4-naphthoquinone

Related pathways
  Oxidative phosphorylation; Phenylalanine, tyrosine and tryptophan biosynthesis; Terpenoid backbone biosynthesis
